# Phototransduction - fly - Chlorocebus sabaeus (green monkey)
KEGG pathway csab04745
Organism: Chlorocebus sabaeus (green monkey) (Eukaryotes > Animals > Mammals > Primates)
Genes are placed on KEGG's reference pathway by orthology. The organism may not use every step.
Class: Organismal Systems > Sensory system

Interactions and regulation (reference wiring, genes placed by orthology):
- Key: -> activation, -| inhibition, => induced expression, =| repressed expression, --- binding, -+- dissociation, ..> indirect effect, -/- lost interaction, ... state change.
- CALM2 group (CALM2, CALM1, CALM3, CALML5, CALML3, CALML4) --- MYO3B/MYO3A
- MYO3B/MYO3A --- ACTG1 group (ACTG1, ACTB, 103215020 [ACTB_G1], 103217237 [ACTB_G1], 103219323 [ACTB_G1], 103230823 [ACTB_G1], 103240948 [ACTB_G1])
- GNAQ -> PLCB3 group (PLCB3, PLCB2, PLCB4, PLCB1)
- PLCB3 group -> Diacylglycerol; D-myo-Inositol 1,4,5-trisphosphate
- Diacylglycerol -> PRKCA
- PRKCA -> TRPC4 (phosphorylation)
- D-myo-Inositol 1,4,5-trisphosphate -> ITPR1
- Arachidonate -> TRPC4
- Calcium cation -> PRKCA
- Calcium cation --- CALM2 group
- Calcium cation ..> TRPC4

Genes:
- GRK2 (103219132): G protein-coupled receptor kinase 2 [K00910; EC 2.7.11.15]
- GRK3 (103223079): G protein-coupled receptor kinase 3 [K00910; EC 2.7.11.15]
- CALM2 (103220326): calmodulin 2 [K02183]
- CALM1 (103229541): calmodulin 1 [K02183]
- CALM3 (103234915): calmodulin 3 [K02183]
- CALML5 (103237820): calmodulin like 5 [K02183]
- CALML3 (103237822): calmodulin like 3 [K02183]
- CALML4 (103245424): calmodulin like 4 [K02183]
- PRKCA (103243171): protein kinase [K02677; EC 2.7.11.13]
- CAMK2G (103215984): calcium/calmodulin dependent protein kinase II gamma [K04515; EC 2.7.11.17]
- CAMK2B (103226136): calcium/calmodulin dependent protein kinase II beta [K04515; EC 2.7.11.17]
- CAMK2D (103236144): calcium/calmodulin dependent protein kinase II delta [K04515; EC 2.7.11.17]
- CAMK2A (103244792): calcium/calmodulin dependent protein kinase II alpha [K04515; EC 2.7.11.17]
- GNAQ (103219624): G protein subunit alpha q [K04634]
- ITPR1 (103227941): inositol 1,4,5-trisphosphate receptor type 1 [K04958]
- TRPC4 (103214299): transient receptor potential cation channel subfamily C member 4 [K04967]
- 103215020: actin, cytoplasmic 2-like [K05692]
- 103217237: actin, cytoplasmic 2-like [K05692]
- 103219323: actin, cytoplasmic 1 [K05692]
- 103230823: actin-like [K05692]
- 103240948: actin, cytoplasmic 2-like [K05692]
- ACTG1 (103243719): actin gamma 1 [K05692]
- ACTB (103246953): actin beta [K05692]
- PLCB3 (103233299): phospholipase [K05858; EC 3.1.4.11]
- PLCB2 (103245842): phospholipase [K05858; EC 3.1.4.11]
- PLCB4 (103246591): phospholipase [K05858; EC 3.1.4.11]
- PLCB1 (103246657): phospholipase [K05858; EC 3.1.4.11]
- MYO3B (103217289): myosin IIIB [K08834; EC 2.7.11.1]
- MYO3A (103238025): myosin IIIA [K08834; EC 2.7.11.1]
- DAGLA (103234256): diacylglycerol lipase alpha [K13806; EC 3.1.1.116]
- DAGLB (103246816): diacylglycerol lipase beta [K13806; EC 3.1.1.116]
- PPEF1 (103231677): protein phosphatase with EF-hand domain 1 [K13807; EC 3.1.3.16]
- PPEF2 (103235818): protein phosphatase with EF-hand domain 2 [K13807; EC 3.1.3.16]
